Hydroxymethylglutaryl-CoA lyase, mitochondrial (Hmgcl, UniProt P38060)

Organism: Mus musculus
EC: 4.1.3.4
Copies in the complex: 2

Reactions catalysed:
3-Hydroxy-3-methylglutaryl-CoA => Acetoacetic acid + Acetyl-CoA
3-Hydroxy-3-methylglutaryl-CoA => Acetyl-CoA
3-Hydroxy-3-methylglutaryl-CoA => Acetoacetic acid

Function:
Key enzyme in ketogenesis (ketone body formation). Terminal step in leucine catabolism. Ketone bodies (beta-hydroxybutyrate, acetoacetate and acetone) are essential as an alternative source of energy to glucose, as lipid precursors and as regulators of metabolism (By similarity).